MapMan bin: RNA biosynthesis > RNA polymerase II-dependent transcription > transcription co-activation > SAGA complex > DUB histone deubiquitinating module > component UBP22
Species: Physcomitrium patens
Database: MapMan bin assignment (PLAZA 5.0)
Identifier: 15.3.4.3.2.2
Parent bin: RNA biosynthesis > RNA polymerase II-dependent transcription > transcription co-activation > SAGA complex > DUB histone deubiquitinating module

Genes assigned to this bin (1):
- LOC112284280 (ubiquitin C-terminal hydrolase 22)
